Proteasome - Thermococcus pacificus
KEGG pathway tpaf03050
Organism: Thermococcus pacificus (Prokaryotes > Archaea > Methanobacteriota > Thermococcus)
Derived from the reference map by orthology, which does not show that the pathway is active here.
Class: Genetic Information Processing > Folding, sorting and degradation

The proteasome is a protein-destroying apparatus involved in many essential cellular functions, such as regulation of cell cycle, cell differentiation, signal transduction pathways, antigen processing for appropriate immune responses, stress signaling, inflammatory responses, and apoptosis. It is capable of degrading a variety of cellular proteins in a rapid and timely fashion and most substrate proteins are modified by ubiquitin before their degradation by the proteasome. The proteasome is a large protein complex consisting of a proteolytic core called the 20S particle and ancillary factors that regulate its activity in various ways. The most common form is the 26S proteasome containing one 20S core particle and two 19S regulatory particles that enable the proteasome to degrade ubiquitinated proteins by an ATP-dependent mechanism. Another form is the immunoproteasome containing two 11S regulatory particles, PA28 alpha and PA28 beta, which are induced by interferon gamma under the conditions of intensified immune response. Other regulatory particles include PA28 gamma and PA200. Although PA28 gamma also belongs to a family of activators of the 20S proteasome, it is localized within the nucleus and forms a homoheptamer. PA28 gamma has been implicated in the regulation of cell cycle progression and apoptosis. PA200 has been identified as a large nuclear protein that stimulates proteasomal hydrolysis of peptides.

## Genes
- A3L08_00835: proteasome-activating nucleotidase [K03420]
- A3L08_03845: proteasome subunit alpha [K03432; EC 3.4.25.1]
- A3L08_01010: proteasome subunit beta [K03433; EC 3.4.25.1]
- A3L08_04535: proteasome subunit beta [K03433; EC 3.4.25.1]
